Trehalose biosynthesis in Stygiolobus azoricus

Class: Glycan biosynthesis. Proteins placed by automatic annotation (unreviewed entries).

Other members. Genes: treZ (D1868_04840, A0A650CNY6)
